Organism: Yamadazyma tenuis ATCC 10573. Proteins placed by automatic annotation (unreviewed entries).

Sub-pathway: 5-aminolevulinate from glycine
Step 1 of 1: 5-aminolevulinate synthase (EC 2.3.1.37). Genes: CANTEDRAFT_114653 (G3B613)
  succinyl-CoA + glycine + H(+) = 5-aminolevulinate + CO2 + CoA [RHEA:12921]

Sub-pathway: coproporphyrinogen-III from 5-aminolevulinate
Step 1 of 4: porphobilinogen synthase (EC 4.2.1.24). Genes: CANTEDRAFT_111402 (G3BBU3)
  2 5-aminolevulinate = porphobilinogen + 2 H2O + H(+) [RHEA:24064]
Step 4 of 4: uroporphyrinogen decarboxylase (EC 4.1.1.37). Genes: CANTEDRAFT_128577 (G3BCS7)
  uroporphyrinogen III + 4 H(+) = coproporphyrinogen III + 4 CO2 [RHEA:19865]
  uroporphyrinogen I + 4 H(+) = coproporphyrinogen I + 4 CO2 [RHEA:31239]

Sub-pathway: protoporphyrin-IX from protoporphyrinogen-IX
Step 1 of 1: protoporphyrinogen oxidase (EC 1.3.3.4). Genes: CANTEDRAFT_136326 (G3B8I0)
  protoporphyrinogen IX + 3 O2 = protoporphyrin IX + 3 H2O2 [RHEA:25576]

Not placed at a step:
Other members. Genes: CANTEDRAFT_113737 (G3B2Y7), CANTEDRAFT_115778 (G3B7T1), CANTEDRAFT_94845 (G3B9T4)

Pathway: protoporphyrin-IX biosynthesis (porphyrin-containing compound metabolism) in Yamadazyma tenuis ATCC 10573.
